# Tyrosine metabolism - Neophocaena asiaeorientalis asiaeorientalis (Yangtze finless porpoise)
KEGG pathway nasi00350
Organism: Neophocaena asiaeorientalis asiaeorientalis (Yangtze finless porpoise) (Eukaryotes > Animals > Mammals > Artiodactyla)
Genes are placed on KEGG's reference pathway by orthology. The organism may not use every step.
Class: Metabolism > Amino acid metabolism

[Tyrosine degradation, tyrosine => homogentisate (module M00044, complete in this genome)]
Step 1: L-Tyrosine => 3-(4-Hydroxyphenyl)pyruvate. L-Tyrosine + 2-Oxoglutarate <=> 3-(4-Hydroxyphenyl)pyruvate + L-Glutamate (R00734, EC 2.6.1.1, 2.6.1.5). Catalysed by tyrosine aminotransferase: TAT (112393483); aspartate aminotransferase, cytoplasmic: GOT1 (112392995), GOT1L1 (112413238); aspartate aminotransferase, mitochondrial: GOT2 (112403206). Alternatively: L-Tyrosine + H2O + Oxygen <=> 3-(4-Hydroxyphenyl)pyruvate + Ammonia + Hydrogen peroxide (R00729, EC 1.4.3.2). Catalysed by L-amino-acid oxidase: 112399533, IL4I1 (112415583).
Step 2: 3-(4-Hydroxyphenyl)pyruvate => Homogentisate. 3-(4-Hydroxyphenyl)pyruvate + Oxygen <=> Homogentisate + CO2 (R02521, EC 1.13.11.27). Catalysed by 4-hydroxyphenylpyruvate dioxygenase: HPD (112408796).
Step 3: Homogentisate => 4-Maleylacetoacetate. Homogentisate + Oxygen <=> 4-Maleylacetoacetate (R02519, EC 1.13.11.5). Catalysed by homogentisate 1,2-dioxygenase: HGD (112416051).
Step 4: 4-Maleylacetoacetate <=> 4-Fumarylacetoacetate (R03181, EC 5.2.1.2). Catalysed by maleylacetoacetate isomerase: GSTZ1 (112394924).
Step 5: 4-Fumarylacetoacetate => Acetoacetate + Fumarate. Acetoacetate + Fumarate <=> 4-Fumarylacetoacetate + H2O (R01364, EC 3.7.1.2). Catalysed by fumarylacetoacetase: FAH (112398319).

[Catecholamine biosynthesis, tyrosine => dopamine => noradrenaline => adrenaline (module M00042, complete in this genome)]
Step 1: L-Tyrosine => 3,4-Dihydroxy-L-phenylalanine. L-Tyrosine + Oxygen <=> 3,4-Dihydroxy-L-phenylalanine + H2O (R00731, EC 1.14.18.1). Catalysed by tyrosinase: TYR (112410924). Alternatively: Tetrahydrobiopterin + L-Tyrosine + Oxygen <=> 3,4-Dihydroxy-L-phenylalanine + Dihydrobiopterin + H2O (R01815, EC 1.14.16.2). Catalysed by tyrosine 3-monooxygenase: TH (112402332).
Step 2: 3,4-Dihydroxy-L-phenylalanine => Dopamine. 3,4-Dihydroxy-L-phenylalanine <=> Dopamine + CO2 (R02080, EC 4.1.1.28). Catalysed by aromatic-L-amino-acid/L-tryptophan decarboxylase: DDC (112412697).
Step 3: Dopamine => L-Noradrenaline. Dopamine + 2 Ascorbate + Oxygen <=> L-Noradrenaline + 2 Monodehydroascorbate + H2O (R02535, EC 1.14.17.1). Catalysed by dopamine beta-monooxygenase: DBH (112411311).
Step 4: L-Noradrenaline => L-Adrenaline. S-Adenosyl-L-methionine + L-Noradrenaline <=> S-Adenosyl-L-homocysteine + L-Adrenaline (R02533, EC 2.1.1.28). Catalysed by phenylethanolamine N-methyltransferase: PNMT (112399915).

[Thyroid hormone biosynthesis, tyrosine => triiodothyronine/thyroxine (module M00043, complete in this genome)]
Step 1: L-Tyrosine => 3-Iodo-L-tyrosine. Hydroiodic acid + 3-Iodo-L-tyrosine <=> Iodine + L-Tyrosine (R03539, EC 1.11.1.8). Catalysed by thyroid peroxidase: TPO (112407583).
Step 2: 3-Iodo-L-tyrosine => 3,5-Diiodo-L-tyrosine. Hydroiodic acid + 3,5-Diiodo-L-tyrosine <=> 3-Iodo-L-tyrosine + Iodine (R03973, EC 1.11.1.8). Catalysed by thyroid peroxidase: TPO.
Step 3: 3,5-Diiodo-L-tyrosine => Triiodothyronine. 3-Iodo-L-tyrosine + 3,5-Diiodo-L-tyrosine + Hydrogen peroxide <=> Triiodothyronine + Dehydroalanine + 2 H2O (R03953, EC 1.11.1.8). Catalysed by thyroid peroxidase: TPO.
Step 4: From the product of step 2: 3,5-Diiodo-L-tyrosine => Thyroxine. 2 3,5-Diiodo-L-tyrosine + Hydrogen peroxide <=> Thyroxine + Dehydroalanine + 2 H2O (R03208, EC 1.11.1.8). Catalysed by thyroid peroxidase: TPO.

[Further reactions]
  3,4-Dihydroxyphenylacetaldehyde => 3,4-Dihydroxyphenylacetate. 3,4-Dihydroxyphenylacetaldehyde + NAD+ + H2O <=> 3,4-Dihydroxyphenylacetate + NADH + H+ (R03300, EC 1.2.1.5). Catalysed by aldehyde dehydrogenase (NAD(P)+): 112402439, ALDH3B2 (112402442), ALDH3A1 (112405017).
  3,4-Dihydroxyphenylacetate => Homovanillate. S-Adenosyl-L-methionine + 3,4-Dihydroxyphenylacetate <=> S-Adenosyl-L-homocysteine + Homovanillate (R03304, EC 2.1.1.6). Catalysed by catechol O-methyltransferase: 112390773, COMT (112412274).
  3,4-Dihydroxyphenylacetaldehyde => 3,4-Dihydroxyphenylacetate. 3,4-Dihydroxyphenylacetaldehyde + NADP+ + H2O <=> 3,4-Dihydroxyphenylacetate + NADPH + H+ (R03302, EC 1.2.1.5). Catalysed by aldehyde dehydrogenase (NAD(P)+): 112402439, ALDH3B2, ALDH3A1.
  L-Dopachrome <=> 5,6-Dihydroxyindole-2-carboxylate (R03673, EC 5.3.3.12). Catalysed by dopachrome tautomerase: DCT (112406487).
  5,6-Dihydroxyindole-2-carboxylate => 5,6-Indolequinone-2-carboxylic acid. 2 5,6-Dihydroxyindole-2-carboxylate + Oxygen <=> 2 5,6-Indolequinone-2-carboxylic acid + 2 H2O (R08965, EC 1.14.18.-). Catalysed by tyrosinase-related protein 1: TYRP1 (112410089).
  5,6-Dihydroxyindole => Indole-5,6-quinone. 2 5,6-Dihydroxyindole + Oxygen <=> 2 Indole-5,6-quinone + 2 H2O (R04884, EC 1.14.18.1). Catalysed by tyrosinase: TYR.
  L-Tyrosine => Tyramine. L-Tyrosine <=> Tyramine + CO2 (R00736, EC 4.1.1.28). Catalysed by aromatic-L-amino-acid/L-tryptophan decarboxylase: DDC.
  Tyramine => 4-Hydroxyphenylacetaldehyde. Tyramine + H2O + Oxygen <=> 4-Hydroxyphenylacetaldehyde + Ammonia + Hydrogen peroxide (R02382, EC 1.4.3.21, 1.4.3.4). Catalysed by monoamine oxidase: MAOB (112392469), MAOA (112392470); primary-amine oxidase: AOC2 (112398831), 112398893.
  4-Hydroxyphenylacetaldehyde <=> 4-Hydroxyphenylacetate. 4-Hydroxyphenylacetaldehyde + NAD+ + H2O <=> 4-Hydroxyphenylacetate + NADH + H+ (R02695, EC 1.2.1.5). Catalysed by aldehyde dehydrogenase (NAD(P)+): 112402439, ALDH3B2, ALDH3A1.
  3-Fumarylpyruvate => Pyruvate + Fumarate. 3-Fumarylpyruvate + H2O <=> Fumarate + Pyruvate (R01085, EC 3.7.1.5). Catalysed by acylpyruvate hydrolase: FAHD1 (112409493).
  Gentisate aldehyde => 2,5-Dihydroxybenzoate. 2,5-Dihydroxybenzoate + Hydrogen peroxide <=> Gentisate aldehyde + Oxygen + H2O (R02657, EC 1.2.3.1). Catalysed by aldehyde oxidase: AOX1 (112407902).
  4-Hydroxyphenylacetaldehyde <=> 4-Hydroxyphenylacetate. 4-Hydroxyphenylacetaldehyde + NADP+ + H2O <=> 4-Hydroxyphenylacetate + NADPH + H+ (R02697, EC 1.2.1.5). Catalysed by aldehyde dehydrogenase (NAD(P)+): 112402439, ALDH3B2, ALDH3A1.
  L-Tyrosine => Dopaquinone. 3,4-Dihydroxy-L-phenylalanine + L-Tyrosine + Oxygen <=> Dopaquinone + 3,4-Dihydroxy-L-phenylalanine + H2O (R02078, EC 1.14.18.1). Catalysed by tyrosinase: TYR.
  3-(4-Hydroxyphenyl)pyruvate <=> 2-Hydroxy-3-(4-hydroxyphenyl)propenoate (R03342, EC 5.3.2.1). Catalysed by phenylpyruvate tautomerase: MIF (112412222).
  Dopamine => 3,4-Dihydroxyphenylacetaldehyde. Dopamine + H2O + Oxygen <=> 3,4-Dihydroxyphenylacetaldehyde + Ammonia + Hydrogen peroxide (R04300, EC 1.4.3.21, 1.4.3.4). Catalysed by monoamine oxidase: MAOB, MAOA; primary-amine oxidase: AOC2, 112398893.
  Dopamine => 3-Methoxytyramine. S-Adenosyl-L-methionine + Dopamine <=> S-Adenosyl-L-homocysteine + 3-Methoxytyramine (R04301, EC 2.1.1.6). Catalysed by catechol O-methyltransferase: 112390773, COMT.
  3-Methoxytyramine => 3-Methoxy-4-hydroxyphenylacetaldehyde. 3-Methoxytyramine + H2O + Oxygen <=> 3-Methoxy-4-hydroxyphenylacetaldehyde + Hydrogen peroxide + Ammonia (R04890, EC 1.4.3.4). Catalysed by monoamine oxidase: MAOB, MAOA.
  3-Methoxy-4-hydroxyphenylacetaldehyde => Homovanillate. 3-Methoxy-4-hydroxyphenylacetaldehyde + NAD+ + H2O <=> Homovanillate + NADH + H+ (R04888, EC 1.2.1.5). Catalysed by aldehyde dehydrogenase (NAD(P)+): 112402439, ALDH3B2, ALDH3A1.
  3-Methoxy-4-hydroxyphenylacetaldehyde => Homovanillate. 3-Methoxy-4-hydroxyphenylacetaldehyde + NADP+ + H2O <=> Homovanillate + NADPH + H+ (R04889, EC 1.2.1.5). Catalysed by aldehyde dehydrogenase (NAD(P)+): 112402439, ALDH3B2, ALDH3A1.
  L-Noradrenaline => 3,4-Dihydroxymandelaldehyde. L-Noradrenaline + H2O + Oxygen <=> 3,4-Dihydroxymandelaldehyde + Ammonia + Hydrogen peroxide (R02532, EC 1.4.3.4). Catalysed by monoamine oxidase: MAOB, MAOA.
  3,4-Dihydroxymandelaldehyde <=> 3,4-Dihydroxymandelate. 3,4-Dihydroxymandelaldehyde + NAD+ + H2O <=> 3,4-Dihydroxymandelate + NADH + H+ (R04882, EC 1.2.1.5). Catalysed by aldehyde dehydrogenase (NAD(P)+): 112402439, ALDH3B2, ALDH3A1.
  3,4-Dihydroxymandelate <=> 3-Methoxy-4-hydroxymandelate. S-Adenosyl-L-methionine + 3,4-Dihydroxymandelate <=> S-Adenosyl-L-homocysteine + 3-Methoxy-4-hydroxymandelate (R04887, EC 2.1.1.6). Catalysed by catechol O-methyltransferase: 112390773, COMT.
  3,4-Dihydroxymandelaldehyde <=> 3,4-Dihydroxymandelate. 3,4-Dihydroxymandelaldehyde + NADP+ + H2O <=> 3,4-Dihydroxymandelate + NADPH + H+ (R04883, EC 1.2.1.5). Catalysed by aldehyde dehydrogenase (NAD(P)+): 112402439, ALDH3B2, ALDH3A1.
  L-Noradrenaline => L-Normetanephrine. S-Adenosyl-L-methionine + L-Noradrenaline <=> S-Adenosyl-L-homocysteine + L-Normetanephrine (R02534, EC 2.1.1.6). Catalysed by catechol O-methyltransferase: 112390773, COMT.
  L-Normetanephrine => 3-Methoxy-4-hydroxyphenylglycolaldehyde. L-Normetanephrine + H2O + Oxygen <=> 3-Methoxy-4-hydroxyphenylglycolaldehyde + Ammonia + Hydrogen peroxide (R04893, EC 1.4.3.4). Catalysed by monoamine oxidase: MAOB, MAOA.
  3-Methoxy-4-hydroxyphenylglycolaldehyde => 3-Methoxy-4-hydroxymandelate. 3-Methoxy-4-hydroxyphenylglycolaldehyde + NAD+ + H2O <=> 3-Methoxy-4-hydroxymandelate + NADH + H+ (R04891, EC 1.2.1.5). Catalysed by aldehyde dehydrogenase (NAD(P)+): 112402439, ALDH3B2, ALDH3A1.
  3-Methoxy-4-hydroxyphenylglycolaldehyde => 3-Methoxy-4-hydroxymandelate. 3-Methoxy-4-hydroxyphenylglycolaldehyde + NADP+ + H2O <=> 3-Methoxy-4-hydroxymandelate + NADPH + H+ (R04892, EC 1.2.1.5). Catalysed by aldehyde dehydrogenase (NAD(P)+): 112402439, ALDH3B2, ALDH3A1.
  L-Adrenaline => 3,4-Dihydroxymandelaldehyde. L-Adrenaline + H2O + Oxygen <=> 3,4-Dihydroxymandelaldehyde + Methylamine + Hydrogen peroxide (R02919, EC 1.4.3.4). Catalysed by monoamine oxidase: MAOB, MAOA.
  L-Adrenaline => L-Metanephrine. S-Adenosyl-L-methionine + L-Adrenaline <=> S-Adenosyl-L-homocysteine + L-Metanephrine (R02920, EC 2.1.1.6). Catalysed by catechol O-methyltransferase: 112390773, COMT.
  L-Metanephrine => 3-Methoxy-4-hydroxyphenylglycolaldehyde. L-Metanephrine + H2O + Oxygen <=> 3-Methoxy-4-hydroxyphenylglycolaldehyde + Hydrogen peroxide + Methylamine (R04894, EC 1.4.3.4). Catalysed by monoamine oxidase: MAOB, MAOA.
  3,4-Dihydroxyphenylethyleneglycol <=> 3,4-Dihydroxymandelaldehyde. 3,4-Dihydroxyphenylethyleneglycol + NAD+ <=> 3,4-Dihydroxymandelaldehyde + NADH + H+ (R04880, EC 1.1.1.1). Catalysed by S-(hydroxymethyl)glutathione dehydrogenase / alcohol dehydrogenase: 112393724, 112406290; alcohol dehydrogenase 1/7: 112393737, ADH7 (112393753); alcohol dehydrogenase 4: 112393768.
  3,4-Dihydroxyphenylethyleneglycol => 3-Methoxy-4-hydroxyphenylethyleneglycol. S-Adenosyl-L-methionine + 3,4-Dihydroxyphenylethyleneglycol <=> S-Adenosyl-L-homocysteine + 3-Methoxy-4-hydroxyphenylethyleneglycol (R04881, EC 2.1.1.6). Catalysed by catechol O-methyltransferase: 112390773, COMT.

[Modules complete in this genome]
  Thyroid hormone biosynthesis, tyrosine => triiodothyronine/thyroxine (M00043)
  Catecholamine biosynthesis, tyrosine => dopamine => noradrenaline => adrenaline (M00042)
  Tyrosine degradation, tyrosine => homogentisate (M00044)
